# Nucleotide metabolism > deoxynucleotides > catabolism > dCMP deaminase

Organism: Petunia axillaris
Source: MapMan bin assignment (PLAZA 5.0)

Genes assigned to this bin (1):
- Peaxi162Scf00089g00627

Identifier: 6.3.3.1
Parent bin: Nucleotide metabolism > deoxynucleotides > catabolism
